# Acarbose and validamycin biosynthesis - Comamonas endophytica
KEGG pathway cenp00525
Organism: Comamonas endophytica (Prokaryotes > Bacteria > Betaproteobacteria > Comamonas)
The steps and any description are KEGG's general ones. This genome's genes are matched to them by orthology.
Class: Metabolism > Biosynthesis of other secondary metabolites

Reactions
D-Glucose 1-phosphate => dTDP-glucose. dTTP + D-Glucose 1-phosphate <=> Diphosphate + dTDP-glucose (R02328, EC 2.7.7.24). Catalysed by glucose-1-phosphate thymidylyltransferase: rfbA (M9799_10380).
dTDP-glucose => dTDP-4-oxo-6-deoxy-D-glucose. dTDP-glucose <=> dTDP-4-oxo-6-deoxy-D-glucose + H2O (R06513, EC 4.2.1.46). Catalysed by dTDP-glucose 4,6-dehydratase: rfbB (M9799_10370).
